Lipid A biosynthesis in Pectobacterium parmentieri SCC3193

Genome GCF_000260925.1 (Gammaproteobacteria); 9 of 9 orthologous groups present.

- LpxA, Acyl-[acyl carrier protein]--UDP-N-acetylglucosamine O-acyltransferase (COG1043; EC 2.3.1.129): W5S_RS16250 (WP_014700903.1, 262 aa)
  a (3R)-hydroxyacyl-[ACP] + UDP-N-acetyl-alpha-D-glucosamine = a UDP-3-O-[(3R)-3-hydroxyacyl]-N-acetyl-alpha-D-glucosamine + holo-[ACP]
- LpxC, UDP-3-O-acyl-N-acetylglucosamine deacetylase (COG0774; EC 3.5.1.108): W5S_RS18965 (WP_043899162.1, 305 aa)
  a UDP-3-O-[(3R)-3-hydroxyacyl]-N-acetyl-alpha-D-glucosamine + H2O = a UDP-3-O-[(3R)-3-hydroxyacyl]-alpha-D-glucosamine + acetate
- LpxD, UDP-3-O-[3-hydroxymyristoyl] glucosamine N-acyltransferase (COG1044; EC 2.3.1.191): W5S_RS16260 (WP_014700904.1, 340 aa)
  a UDP-3-O-[(3R)-3-hydroxyacyl]-alpha-D-glucosamine + a (3R)-hydroxyacyl-[ACP] = a UDP-2-N,3-O-bis[(3R)-3-hydroxyacyl]-alpha-D-glucosamine + holo-[ACP] + H(+)
- LpxB, Lipid A disaccharide synthetase (COG0763; EC 2.4.1.182): W5S_RS16245 (WP_014700902.1, 383 aa)
  a lipid X + a UDP-2-N,3-O-bis[(3R)-3-hydroxyacyl]-alpha-D-glucosamine = a lipid A disaccharide + UDP + H(+)
- LpxK, Tetraacyldisaccharide-1-P 4'-kinase (Lipid A 4'-kinase) (COG1663; EC 2.7.1.130): W5S_RS09680 (WP_014699697.1, 333 aa)
  a lipid A disaccharide + ATP = a lipid IVA + ADP + H(+)
- KdsA, 3-deoxy-D-manno-octulosonic acid (KDO) 8-phosphate synthase (COG2877; EC 2.5.1.55): W5S_RS11580 (WP_005968483.1, 284 aa)
  D-arabinose 5-phosphate + phosphoenolpyruvate + H2O = 3-deoxy-alpha-D-manno-2-octulosonate-8-phosphate + phosphate
- KdsB, CMP-2-keto-3-deoxyoctulosonic acid synthetase (COG1212; EC 2.7.7.38): W5S_RS09690 (WP_014699698.1, 249 aa)
  3-deoxy-alpha-D-manno-oct-2-ulosonate + CTP = CMP-3-deoxy-beta-D-manno-octulosonate + diphosphate
- KdtA, 3-deoxy-D-manno-octulosonic-acid transferase (COG1519; EC 2.4.99.12;EC 2.4.99.13): W5S_RS22020 (WP_014701961.1, 425 aa)
  a lipid IVA + CMP-3-deoxy-beta-D-manno-octulosonate = an alpha-Kdo-(2->6)-lipid IVA + CMP + H(+); an alpha-Kdo-(2->6)-lipid IVA + CMP-3-deoxy-beta-D-manno-octulosonate = an alpha-Kdo-(2->4)-alpha-Kdo-(2->6)-lipid IVA + CMP + H(+)
- LpxP, Palmitoleoyl-ACP: Kdo2-lipid-IV acyltransferase (COG1560; EC 2.3.1.242): W5S_RS03820 (WP_043898746.1, 307 aa), W5S_RS13625 (WP_014700432.1, 306 aa)
  (9Z)-hexadecenoyl-[ACP] + alpha-Kdo-(2->4)-alpha-Kdo-(2->6)-lipid IVA (E. coli) = (9Z)-hexadecenoyl-(Kdo)2-lipid IVA (E. coli) + holo-[ACP]
